# Foxj3
Organism: Rattus norvegicus (translated from human by orthology)
Evidence: text mining, prediction, high-throughput screens or automatic expansion of pathway diagrams; not curated as such by hand
Identifier: A0A0G2JWM4

Text-mined or predicted regulation:
- Transcription factors without a cited paper, each regulates transcription of Foxj3: A0A8I5ZMQ8, A6IHU9, Esr1, Ets1, Fos, Foxa1, Hnf4a, Tfap2c [PAZAR, DoRothEA confidence D]; A6JDG0, A6JL60, A6K2T4, Etv4, Gata1, Hmbox1, Meis2, Nr1h2, Nr1h3, Otx2, Pax8, Setdb1, Sox13 [ReMap, DoRothEA confidence D]; Arid2 [ARACNe-GTEx, ReMap, DoRothEA confidence C]; Egr1 [ENCODE-proximal, PAZAR, DoRothEA confidence D]; Foxp1 [JASPAR, PAZAR, DoRothEA confidence C]; Gata2, Gata3, Runx1 [PAZAR, ReMap, DoRothEA confidence B]; Pax5 [ENCODE-proximal]